Organism: Syntrophobotulus glycolicus DSM 8271, genome GCF_000190635.1 (Clostridia); 1 of 6 orthologous groups of one pathway present.

- PpsA, Phosphoenolpyruvate synthase/pyruvate phosphate dikinase (COG0574; EC 2.7.9.1;EC 2.7.9.2): SGLY_RS12125 (WP_013625564.1, 890 aa)
Not found in this genome: PckA (COG1866), PckG (COG1274), Fbp (COG0158), FbpC (COG3855), SuhB (COG0483)

Pathway or system: Gluconeogenesis.
